Protein sumoylation in Varroa destructor

Class: Protein modification. Proteins placed by automatic annotation (unreviewed entries).

Other members. Genes: LOC111248417 (A0A7M7JSJ5), LOC111248454 (A0A7M7K2P8), LOC111252921 (A0A7M7KI69), LOC111254218 (A0A7M7KXP2)
